Mitochondrial calcium ion transport

Organism: Danio rerio
Source: Reactome R-DRE-8949215; GO: mitochondrial calcium ion transmembrane transport (GO:0006851)

Inferred computationally, by protein orthology, from the curated human pathway; names of forms and residue numbers follow that pathway's proteins.

PMID: 21934651, 20079335, 22850819, 27145841, 25463276, 24366263, 25896525

Part of: Transport of small molecules
Sub-pathways:
- Processing of SMDT1

Steps:

1. MCU translocates calcium from the mitochondrial intermembrane space to the mitochondrial matrix
Inputs: Ca2+ [mitochondrial intermembrane space]
Outputs: Ca2+ [mitochondrial matrix]
Enzyme or catalyst: MCU complex [mitochondrial inner membrane], calcium channel activity
Where:
  MCU complex = complex of MICU1, MICU2,3, MCU, Ghost homologue of MCUB, smdt1b(53-107)
  MICU2,3 = any of MICU2, MICU3
PMID: 21685888, 24560927, 24231807, 27099988, 23409044, 24503055, 24162235, 7399049, 21685886, 23900286, 23755363, 20693986, 25565209, 26976564, 25753332
Follows, from another pathway: PMPCA:PMPCB cleaves the transit peptide of proSMDT1 (proEMRE) (in Processing of SMDT1)

Genes (sub-pathways included) (14): E7FF65, afg3l2, maip1, mcu, micu1, micu2, parla, phb2b, pmpca, pmpcb, smdt1b, spg7, stoml2, yme1l1b